MapMan bin: Lipid metabolism > glycerolipid biosynthesis > phosphatidylethanolamine > CDP-ethanolamine pathway > serine decarboxylase
Species: Schrenkiella parvula
Database: MapMan bin assignment (PLAZA 5.0)
Identifier: 5.2.4.1.1
Parent bin: Lipid metabolism > glycerolipid biosynthesis > phosphatidylethanolamine > CDP-ethanolamine pathway

Genes assigned to this bin (1):
- Sp1g32730
